Propanoate degradation in Solemya elarraichensis gill symbiont

Class: Organic acid metabolism. Proteins placed by automatic annotation (unreviewed entries).

Member: methylisocitrate lyase (EC 4.1.3.30). Genes: prpB (BOW52_03320, A0A1T2LBM6)
  (2S,3R)-3-hydroxybutane-1,2,3-tricarboxylate = pyruvate + succinate [RHEA:16809]
